Ligand: proca
Organism: Danio rerio

Receptors in cell-cell communication lists:
tek (Angiopoietin-1 receptor): listed by ConnectomeDB2025; inferred from the human pair; PMID 28005151